RNA biosynthesis > RNA polymerase II-dependent transcription > transcription elongation > PAF1C transcription initiation and elongation complex > component CDC73/PHP
Manihot esculenta, MapMan bin assignment (MapMan store resource 540)

Identifier: 15.3.5.1.5
Parent bin: RNA biosynthesis > RNA polymerase II-dependent transcription > transcription elongation > PAF1C transcription initiation and elongation complex

Genes assigned to this bin (1):
- LOC110601659 (protein CDC73 homolog)
